1802.11 (emmamglass/ProbioticsAndWomensHealth): Steroid hormone biosynthesis
Organism: Mycobacterium farcinogenes
17 reactions and 16 genes.
The model file names no subsystems; reactions are grouped by the subsystem or pathway that their identifiers have in BiGG, VMH, KEGG or MetaCyc, so a group may be only a fragment of its pathway.
Identifiers like vir:X953_15095 are KEGG genes, often of other species, which seem to stand in for this genome's matching genes.

- Estrone 3-sulfate + H2O → Estrone + Sulfate + H+ in the cytosol. Estrone 3-sulfate sulfohydrolase (EC 3.1.6.1, 3.1.6.2), encoded by vir:X953_15095.
- Cortol + NAD ⇌ Urocortisol + NADH + H+ in the cytosol. Cortol:NAD+ oxidoreductase (EC 1.1.1.53), encoded by mft:XA26_24780 or cphy:B5808_20160 or myv:G155_16070 or myv:G155_12915 or myv:G155_12965 or src:M271_12330.
- Cortolone + NAD ⇌ Urocortisone + NADH + H+ in the cytosol. Cortolone:NAD+ oxidoreductase (EC 1.1.1.53), encoded by mft:XA26_24780 or cphy:B5808_20160 or myv:G155_16070 or myv:G155_12915 or myv:G155_12965 or src:M271_12330.
- 3alpha,20alpha,21-Trihydroxy-5beta-pregnane-11-one + NAD ⇌ 5beta-Pregnane-3alpha,21-diol-11,20-dione + NADH + H+ in the cytosol. 3Alpha,20Alpha,21-Trihydroxy-5Beta-Pregnane-11-One:Nad+ Oxidoreductase (EC 1.1.1.53), encoded by mft:XA26_24780 or cphy:B5808_20160 or myv:G155_16070 or myv:G155_12915 or myv:G155_12965 or src:M271_12330.
- Diol + NAD ⇌ 3alpha-Hydroxy-5beta-pregnane-20-one + NADH + H+ in the cytosol. Pregnanediol:NAD+ oxidoreductase (EC 1.1.1.53), encoded by mft:XA26_24780 or cphy:B5808_20160 or myv:G155_16070 or myv:G155_12915 or myv:G155_12965 or src:M271_12330.
- Cortodoxone + NADH + H+ ⇌ 17alpha,21-Dihydroxypregnenolone + NAD in the cytosol. 11-Deoxycortisol delta5-delat4-isomerase (EC 1.1.1.145, 5.3.3.1), encoded by hne:HNE_1461 or myv:G155_04785 or mft:XA26_09800 or msa:Mycsm_05758 or msm:MSMEG_5258 or reu:Reut_A1514.
- DHA + NAD ⇌ Androstenedione + NADH + H+ in the cytosol. 3Beta-Hydroxyandrost-5-En-17-One:Nad+ 3-Oxidoreductase/Delta5-Delta-4 Isomerase (EC 1.1.1.145, 5.3.3.1), encoded by hne:HNE_1461 or myv:G155_04785 or mft:XA26_09800 or msa:Mycsm_05758 or msm:MSMEG_5258 or reu:Reut_A1514.
- Testosterone + NADH + H+ ⇌ Androstenediol + NAD in the cytosol. Testosterone delta5-delat4-isomerase (EC 1.1.1.145, 5.3.3.1), encoded by hne:HNE_1461 or myv:G155_04785 or mft:XA26_09800 or msa:Mycsm_05758 or msm:MSMEG_5258 or reu:Reut_A1514.
- 4-Androsten-16alpha-ol-3,17-dione + NADH + H+ ⇌ 16alpha-Hydroxydehydroepiandrosterone + NAD in the cytosol. 16alpha-Hydroxyandrost-4-ene-3,17-dione delta5-delat4-isomerase (EC 1.1.1.145, 5.3.3.1), encoded by hne:HNE_1461 or myv:G155_04785 or mft:XA26_09800 or msa:Mycsm_05758 or msm:MSMEG_5258 or reu:Reut_A1514.
- Pregnenolone + NAD ⇌ Progesterone + NADH + H+ in the cytosol. Pregnenolone:NAD+ 3-oxidoreductase (EC 1.1.1.145, 5.3.3.1), encoded by hne:HNE_1461 or myv:G155_04785 or mft:XA26_09800 or msa:Mycsm_05758 or msm:MSMEG_5258 or reu:Reut_A1514.
- 5alpha-Pregnane-3,20-dione + NADP ⇌ NADPH + H+ + Progesterone in the cytosol. 5alpha-pregnane-3,20-dione:NADP+ 5-oxidoreductase (EC 1.3.1.22, 1.3.1.30), encoded by lla:L176238 or myv:G155_08770.
- Cortisol + NADH + H+ ⇌ 11beta,17alpha,21-Trihydroxypregnenolone + NAD in the cytosol. Cortisol delta5-delat4-isomerase (EC 1.1.1.145, 5.3.3.1), encoded by hne:HNE_1461 or myv:G155_04785 or mft:XA26_09800 or msa:Mycsm_05758 or msm:MSMEG_5258 or reu:Reut_A1514.
- 21-Hydroxypregnenolone + NAD ⇌ DOC + NADH + H+ in the cytosol. 21-Hydroxypregnenolone:NAD+ 3-oxidoreductase (EC 1.1.1.145, 5.3.3.1), encoded by hne:HNE_1461 or myv:G155_04785 or mft:XA26_09800 or msa:Mycsm_05758 or msm:MSMEG_5258 or reu:Reut_A1514.
- NADPH + H+ + DOC ⇌ Allopregnane-21-ol-3,20-dione + NADP in the cytosol. 5alpha-Dihydrodeoxycorticosterone:NADP+ 5-oxidoreductase (EC 1.3.1.30), encoded by lla:L176238 or myv:G155_08770.
- 17alpha-Hydroxypregnenolone + NAD ⇌ 17alpha-Hydroxyprogesterone + NADH + H+ in the cytosol. 17alpha-Hydroxypregnenolone:NAD+ 3-oxidoreductase (EC 1.1.1.145, 5.3.3.1), encoded by hne:HNE_1461 or myv:G155_04785 or mft:XA26_09800 or msa:Mycsm_05758 or msm:MSMEG_5258 or reu:Reut_A1514.
- 2-OH-Estradiol + S-Adenosyl-L-methionine ⇌ 2-Methoxyestradiol-17beta + S-Adenosyl-homocysteine + H+ in the cytosol. rxn03260 (EC 2.1.1.6), encoded by mft:XA26_34750.
- 2-Hydroxyestrone + S-Adenosyl-L-methionine ⇌ 2-Methoxyestrone + S-Adenosyl-homocysteine + H+ in the cytosol. S-Adenosyl-L-Methionine:2-Hydroxyestrone O-Methyltransferase (EC 2.1.1.6), encoded by mft:XA26_34750.

Genes: vir:X953_15095, mft:XA26_24780, cphy:B5808_20160, myv:G155_16070, myv:G155_12915, myv:G155_12965, src:M271_12330, hne:HNE_1461, myv:G155_04785, mft:XA26_09800, msa:Mycsm_05758, msm:MSMEG_5258, reu:Reut_A1514, lla:L176238, myv:G155_08770, mft:XA26_34750